Type X secretion system in Pelagibacterium halotolerans B2

Genome GCF_000230555.1 (Alphaproteobacteria); 1 of 6 orthologous groups present.

- ZliS, Type X secretion system component, combines lysozyme-like N-acetylmuramidase GH108 and peptidoglycan hydrolase domains (COG3926): KKY_RS03705 (WP_014129962.1, 249 aa)
Not found in this genome: ChiW (COG6077), ChiX (COG6078), ChiY (COG6079), ChiZ (COG6080), LydA (COG6081)
